A KEGG organism pathway
Organism: Priestia megaterium QM B1551 (Prokaryotes > Bacteria > Bacilli > Priestia)
The steps and any description are KEGG's general ones. This genome's genes are matched to them by orthology.

Reactions:
Malonyl-CoA + Acyl-carrier protein => Malonyl-[acyl-carrier protein]. Malonyl-CoA + Acyl-carrier protein <=> CoA + Malonyl-[acyl-carrier protein] (R01626, EC 2.3.1.39). Catalysed by [acyl-carrier-protein] S-malonyltransferase: fabD (BMQ_4222), BMQ_pBM50053.
Apo-[acyl-carrier protein] => Acyl-carrier protein. CoA + Apo-[acyl-carrier protein] <=> Adenosine 3',5'-bisphosphate + Acyl-carrier protein (R01625, EC 2.7.8.7). Catalysed by holo-[acyl-carrier protein] synthase: acpS (BMQ_0224), BMQ_pBM50054.

Other genes on the map:
acpP (BMQ_4220): acyl carrier protein [K02078]
BMQ_pBM50051: acyl carrier domain protein [K02078]

This pathway is Mycolic acid biosynthesis - Priestia megaterium QM B1551.
KEGG pathway bmq00074
Class: Metabolism > Lipid metabolism

Mycolic acids are alpha-alkyl, beta-hydroxy long-chain fatty acids, which are essential components of the cell walls of mycobacteria and related bacteria such as Nocardia and Rhodococcus. The structures of mycolic acids are composed of a meromycolic chain and an alpha-branch. Functional groups and carbon chain lengths vary depending on the genus, species and strain levels of bacteria. Corynebacteria also synthesize mycolic acids, called corynomycolic acids, which are shorter and less modified than mycobacterial mycolic acids. In mycobacteria, the biosynthetic pathway starts with de novo synthesis and elongation of fatty acids by FAS I and FAS II, respectively. FAS II products undergo further elongation, desaturation and modification to produce meromycolic acids, while carboxylation of very-long-chain acyl-CoA further elongated by FAS I yields carboxyacyl-CoA (alpha-branch). Mycolic beta-ketoester formed by condensation of the activated meromycolic chain and the carboxylated acyl chain, upon reduction, leads to the mature mycolate, TMM (trehalose monomycolate). Mycolyltransferase (Ag85) then catalyzes the transfer of a mycolate from TMM to the cell wall arabinogalactan and to other TMMs to form mAGP and TDM (trehalose dimycolate), respectively.
